# Trim17
Organism: Rattus norvegicus (translated from human by orthology)
Evidence: text mining, prediction, high-throughput screens or automatic expansion of pathway diagrams; not curated as such by hand
Identifier: Q9WV59
Protein name: E3 ubiquitin-protein ligase TRIM17

Text-mined or predicted regulation:
1. Nkx3-1 induces transcription of Trim17 [ExTRI; PMID 20559321]
2. Transcription factors without a cited paper, each regulates transcription of Trim17: A0A8I5ZMQ8, Ets1, Fos, Foxa1, Gata3, Hnf4a, Tfap2c, Zfp263 [PAZAR, DoRothEA confidence D]; Esr1 [JASPAR, PAZAR, DoRothEA confidence C]